Peptidyl-diphthamide biosynthesis in Westerdykella ornata

Class: Protein modification. Proteins placed by automatic annotation (unreviewed entries).

Member: 2-(3-amino-3-carboxypropyl)histidine synthase (EC 2.5.1.108). Genes: EI97DRAFT_396673 (A0A6A6JN78)
  L-histidyl-[translation elongation factor 2] + S-adenosyl-L-methionine = 2-[(3S)-amino-3-carboxypropyl]-L-histidyl-[translation elongation factor 2] + S-methyl-5'-thioadenosine + H(+) [RHEA:36783]
Member: diphthine methyl ester synthase (EC 2.1.1.314). Genes: EI97DRAFT_179955 (A0A6A6JWX2)
  2-[(3S)-amino-3-carboxypropyl]-L-histidyl-[translation elongation factor 2] + 4 S-adenosyl-L-methionine = diphthine methyl ester-[translation elongation factor 2] + 4 S-adenosyl-L-homocysteine + 3 H(+) [RHEA:42652]
Member. Genes: EI97DRAFT_461525 (A0A6A6J983)
  2 [3Fe-4S](0)-[protein] + 2 Fe(2+)-[Dph3] + NADH = 2 [4Fe-4S](1+)-[protein] + 2 [Dph3] + NAD(+) + H(+) [RHEA:71239]
  [3Fe-4S](1+)-[protein] + Fe(2+)-[Dph3] = [3Fe-4S](0)-[protein] + Fe(3+)-[Dph3] [RHEA:71235]
Other members. Genes: EI97DRAFT_417629 (A0A6A6JL63), EI97DRAFT_454129 (A0A6A6JXH5)
